L-phenylalanine degradation in Urocitellus parryii

Class: Amino-acid degradation. Proteins placed by automatic annotation (unreviewed entries).

Sub-pathway: acetoacetate and fumarate from L-phenylalanine
Step 1 of 6: phenylalanine 4-monooxygenase (EC 1.14.16.1). Genes: PAH (A0A8D2GS62)
  (6R)-L-erythro-5,6,7,8-tetrahydrobiopterin + L-phenylalanine + O2 = (4aS,6R)-4a-hydroxy-L-erythro-5,6,7,8-tetrahydrobiopterin + L-tyrosine [RHEA:20273]
Step 2 of 6: tyrosine transaminase (EC 2.6.1.5); aromatic-amino-acid transaminase (EC 2.6.1.57). Genes: TAT (A0A8D2HNW8)
  L-tyrosine + 2-oxoglutarate = 3-(4-hydroxyphenyl)pyruvate + L-glutamate [RHEA:15093]
Step 4 of 6: homogentisate 1,2-dioxygenase (EC 1.13.11.5). Genes: HGD (A0A8D2I435)
  homogentisate + O2 = 4-maleylacetoacetate + H(+) [RHEA:15449]
Step 5 of 6: maleylacetoacetate isomerase (EC 5.2.1.2); glutathione transferase (EC 2.5.1.18). Genes: GSTZ1 (A0A8D2HRL6)
  4-maleylacetoacetate = 4-fumarylacetoacetate [RHEA:14817]
  RX + glutathione = an S-substituted glutathione + a halide anion + H(+) [RHEA:16437]
Step 6 of 6: fumarylacetoacetase (EC 3.7.1.2). Genes: FAH (A0A8D2IEA7)
  4-fumarylacetoacetate + H2O = acetoacetate + fumarate + H(+) [RHEA:10244]
